# Galactose metabolism - Allobosea sp. Tri-49
KEGG pathway boi00052
Organism: Allobosea sp. Tri-49 (Prokaryotes > Bacteria > Alphaproteobacteria > Allobosea)
The steps and any description are KEGG's general ones. This genome's genes are matched to them by orthology.
Class: Metabolism > Carbohydrate metabolism

[Galactose degradation, Leloir pathway, galactose => alpha-D-glucose-1P (module M00632, partly present)]
1. D-Galactose <=> alpha-D-Galactose (R10619, EC 5.1.3.3). Catalysed by aldose 1-epimerase: BLM15_12350, BLM15_20785.
2. alpha-D-Galactose => alpha-D-Galactose 1-phosphate. Reaction R01092. No gene is listed for this step.
3. alpha-D-Galactose 1-phosphate + UDP-glucose <=> UDP-alpha-D-galactose + D-Glucose 1-phosphate. Reaction R00955. No gene is listed for this step.
4. UDP-alpha-D-galactose <=> UDP-glucose. UDP-glucose <=> UDP-alpha-D-galactose (R00291, EC 5.1.3.2). Catalysed by UDP-glucose 4-epimerase: BLM15_16530, BLM15_22325.

[Further reactions]
  D-Galactonate => 2-Dehydro-3-deoxy-D-galactonate. D-Galactonate <=> 2-Dehydro-3-deoxy-D-galactonate + H2O (R03033, EC 4.2.1.6). Catalysed by galactonate dehydratase: BLM15_26265.
  2-Dehydro-3-deoxy-D-galactonate => 2-Dehydro-3-deoxy-6-phospho-D-galactonate. ATP + 2-Dehydro-3-deoxy-D-galactonate <=> ADP + 2-Dehydro-3-deoxy-6-phospho-D-galactonate (R03387, EC 2.7.1.58). Catalysed by 2-dehydro-3-deoxygalactonokinase: BLM15_20770.
  alpha-D-Glucose <=> alpha-D-Glucose 6-phosphate. ATP + alpha-D-Glucose <=> ADP + alpha-D-Glucose 6-phosphate (R01786, EC 2.7.1.2). Catalysed by glucokinase: BLM15_00230; glucokinase: BLM15_24410.
  alpha-D-Galactosyl-(1->3)-1D-myo-inositol <=> D-Galactose + myo-Inositol. alpha-D-Galactosyl-(1->3)-1D-myo-inositol + H2O <=> myo-Inositol + D-Galactose (R01194, EC 3.2.1.22). Catalysed by alpha-galactosidase: BLM15_26155.
  Raffinose => Sucrose. Raffinose + H2O <=> D-Galactose + Sucrose (R01103, EC 3.2.1.22). Catalysed by alpha-galactosidase: BLM15_26155.
  Sucrose => D-Glucose + D-Fructose. Sucrose + H2O <=> D-Fructose + D-Glucose (R00801, EC 3.2.1.20). Catalysed by alpha-glucosidase: BLM15_02955, BLM15_24165.
  Melibiose => D-Galactose + D-Glucose. Melibiose + H2O <=> D-Galactose + D-Glucose (R01101, EC 3.2.1.22). Catalysed by alpha-galactosidase: BLM15_26155.
  Stachyose => D-Galactose + Raffinose. Stachyose + H2O <=> Raffinose + D-Galactose (R03634, EC 3.2.1.22). Catalysed by alpha-galactosidase: BLM15_26155.
  D-Gal alpha 1->6D-Gal alpha 1->6D-Glucose => Melibiose + D-Galactose. D-Gal alpha 1->6D-Gal alpha 1->6D-Glucose + H2O <=> D-Galactose + Melibiose (R05549, EC 3.2.1.22). Catalysed by alpha-galactosidase: BLM15_26155.
  D-Glucose 1-phosphate <=> UDP-glucose. UTP + D-Glucose 1-phosphate <=> Diphosphate + UDP-glucose (R00289, EC 2.7.7.9). Catalysed by UTP--glucose-1-phosphate uridylyltransferase: BLM15_22330.
  D-Glucose 1-phosphate <=> alpha-D-Glucose 6-phosphate (R00959, EC 5.4.2.2). Catalysed by phosphomannomutase / phosphoglucomutase: BLM15_20755.
  3-beta-D-Galactosyl-sn-glycerol <=> Glycerol + D-Galactose. 3-beta-D-Galactosyl-sn-glycerol + H2O <=> D-Galactose + Glycerol (R01104, EC 3.2.1.22). Catalysed by alpha-galactosidase: BLM15_26155.
  Epimelibiose <=> D-Mannose + D-Galactose. Epimelibiose + H2O <=> D-Mannose + D-Galactose (R01329, EC 3.2.1.22). Catalysed by alpha-galactosidase: BLM15_26155.
  Melibiitol <=> D-Sorbitol + D-Galactose. Melibiitol + H2O <=> D-Sorbitol + D-Galactose (R02926, EC 3.2.1.22). Catalysed by alpha-galactosidase: BLM15_26155.
